Organism: Alkalilimnicola ehrlichii MLHE-1, genome GCF_000014785.1 (Gammaproteobacteria); 16 of 20 orthologous groups of one pathway present.

- PurF, Glutamine phosphoribosylpyrophosphate amidotransferase (COG0034; EC 2.4.2.14): MLG_RS06335 (WP_011628986.1, 504 aa)
- PurD, Phosphoribosylamine-glycine ligase (COG0151; EC 6.3.4.13): MLG_RS03155 (WP_011628361.1, 430 aa)
- PurN, Folate-dependent phosphoribosylglycinamide formyltransferase (COG0299; EC 2.1.2.2): MLG_RS02635 (WP_011628264.1, 226 aa)
- PurU, Formyltetrahydrofolate hydrolase (COG0788; EC 3.5.1.10): MLG_RS10650 (WP_011629835.1, 289 aa)
- PurL1, Phosphoribosylformylglycinamidine (FGAM) synthase, synthetase domain (COG0046; EC 6.3.5.3): MLG_RS12505 (WP_041718661.1, 1293 aa)
- PurL2, Phosphoribosylformylglycinamidine (FGAM) synthase, glutamine amidotransferase domain (COG0047; EC 6.3.5.3): MLG_RS12505 (WP_041718661.1, 1293 aa)
- PurM, Phosphoribosylaminoimidazole (AIR) synthetase (COG0150; EC 6.3.3.1): MLG_RS02640 (WP_011628265.1, 347 aa)
- PurK, Phosphoribosylaminoimidazole carboxylase (NCAIR synthetase) (COG0026; EC 6.3.4.18): MLG_RS11330 (WP_011629972.1, 382 aa)
- PurE, Phosphoribosylcarboxyaminoimidazole (NCAIR) mutase (COG0041; EC 5.4.99.18): MLG_RS11335 (WP_011629973.1, 164 aa)
- PurC, Phosphoribosylaminoimidazole-succinocarboxamide (SAICAR) synthase (COG0152; EC 6.3.2.6): MLG_RS11440 (WP_011629993.1, 297 aa)
- PurB, Adenylosuccinate lyase (COG0015; EC 4.3.2.2): MLG_RS06930 (WP_011629102.1, 455 aa)
- PurH, Phosphoribosylaminoimidazolecarboxamide formyltransferase (AICAR transformylase) (COG0138; EC 2.1.2.3): MLG_RS03150 (WP_011628360.1, 526 aa)
- PurA, Adenylosuccinate synthase (COG0104; EC 6.3.4.4): MLG_RS02960 (WP_011628327.1, 432 aa)
- GuaB, IMP dehydrogenase/GMP reductase (COG0516; EC 1.1.1.205): MLG_RS05200 (WP_011628762.1, 488 aa)
- GuaA1, GMP synthase, glutamine amidotransferase domain (COG0518; EC 6.3.5.2): MLG_RS05210 (WP_011628764.1, 525 aa), MLG_RS08210 (WP_011629347.1, 258 aa), MLG_RS08365 (WP_011629377.1, 245 aa)
- GuaA2, GMP synthase, PP-ATPase domain/subunit (COG0519; EC 6.3.5.2): MLG_RS05210 (WP_011628764.1, 525 aa)
Not found in this genome: PurT (COG0027), PurS (COG1828), PurP (COG1759), PurO (COG3363)

Pathway or system: Purine biosynthesis.
